One subsystem of Path2Models BMID000000142642, a genome-scale metabolic model of Methylocystis sp. (strain SC2): 6 reactions and 9 genes.
The model assigns no subsystems; reactions are grouped by the KEGG pathway of their KEGG reaction, so a group may be only a fragment of its pathway. Arrows are two-way because the pipeline did not curate directions.

1. Chloroacetic acid halidohydrolase, EC 3.8.1.10, 3.8.1.2, 3.8.1.3, 3.8.1.9
   H(+) + glycolate + Cl(-) ⇌ chloroacetate + H2O  (intracellular)
   Genes: BN69_2234 or BN69_1327

2. reduced ferredoxin:acetylene oxidoreductase (ATP-hydrolysing), EC 1.18.6.1
   2 H(+) + reduced ferredoxin + H2O + ATP + acetylene ⇌ oxidized ferredoxin + ADP + phosphate + ethene  (intracellular)
   Genes: BN69_2623 or BN69_2624 or BN69_2625 or BN69_2665 or BN69_2670

3. trans-3-Chloro-2-propene-1-ol:NAD+ oxidoreductase, EC 1.1.1.1
   H(+) + NADH(2-) + trans-3-Chloroallyl aldehyde ⇌ 3-chloroprop-2-en-1-ol + NAD(+)  (intracellular)
   Genes: BN69_0762

4. cis-3-chloro-2-propene-1-ol:NAD+ oxidoreductase, EC 1.1.1.1
   H(+) + NADH(2-) + cis-3-Chloroallyl aldehyde ⇌ cis-3-chloroprop-2-en-1-ol + NAD(+)  (intracellular)
   Genes: BN69_0762

5. 2-chloroethanol:cytochrome c oxidoreductase, EC 1.1.2.7
   2 H(+) + 2 a reduced cytochrome cL + chloroacetaldehyde ⇌ 2-chloroethanol + 2 Cytochrome cL  (intracellular)
   Genes: BN69_2573

6. 2-chloroethanol:cytochrome c oxidoreductase, EC 1.1.2.8
   2 H(+) + chloroacetaldehyde + 2 ferrocytochrome c ⇌ 2 ferricytochrome c + 2-chloroethanol  (intracellular)
   Genes: BN69_2573

Subsystem: Chloroalkane and chloroalkene degradation